# Sulfur relay system - Megalobrama amblycephala (Wuchang bream)
KEGG pathway mamb04122
Organism: Megalobrama amblycephala (Wuchang bream) (Eukaryotes > Animals > Fishes > Cypriniformes)
Derived from the reference map by orthology, which does not show that the pathway is active here.
Class: Genetic Information Processing > Folding, sorting and degradation

Interactions and regulation (reference wiring, genes placed by orthology)
Key: -> activation, -| inhibition, => induced expression, =| repressed expression, --- binding, -+- dissociation, ..> indirect effect, -/- lost interaction, ... state change.
nfs1 -> mpst
mpst -> mocs3
125279768 [CTU1] -> ctu2
nfs1 -> mocs3
urm1 -> mocs3
125257358 [MOCS2B] --- mocs3; mocs2

Genes
mpst (125273731): 3-mercaptopyruvate sulfurtransferase [K01011; EC 2.8.1.1, 2.8.1.2]
125257358: molybdopterin synthase catalytic subunit [K03635; EC 2.8.1.12]
nfs1 (125256974): cysteine desulfurase, mitochondrial [K04487; EC 2.8.1.7]
mocs3 (125268389): adenylyltransferase and sulfurtransferase MOCS3 isoform X1 [K11996; EC 2.7.7.80, 2.8.1.11]
urm1 (125257674): ubiquitin-related modifier 1 isoform X1 [K12161]
125279768: cytoplasmic tRNA 2-thiolation protein 1 [K14168; EC 2.7.7.-]
ctu2 (125265847): cytoplasmic tRNA 2-thiolation protein 2 [K14169]
mocs2 (125257374): molybdopterin synthase sulfur carrier subunit [K21232]
